TRNA-queuosine biosynthesis in Aurantimonas manganoxydans SI85-9A1

Class: tRNA modification. Proteins placed by automatic annotation (unreviewed entries).

Member: preQ1 synthase (EC 1.7.1.13). Genes: queF (SI859A1_03131, Q1YFP9)
  7-aminomethyl-7-carbaguanine + 2 NADP(+) = 7-cyano-7-carbaguanine + 2 NADPH + 3 H(+) [RHEA:13409]
Member: tRNA-guanosine(34) preQ1 transglycosylase (EC 2.4.2.29). Genes: tgt (SI859A1_01701, Q1YHY3)
  7-aminomethyl-7-carbaguanine + guanosine(34) in tRNA = 7-aminomethyl-7-carbaguanosine(34) in tRNA + guanine [RHEA:24104]
Member: S-adenosylmethionine:tRNA ribosyltransferase-isomerase (EC 2.4.99.17). Genes: queA (SI859A1_01700, Q1YHY4)
  7-aminomethyl-7-carbaguanosine(34) in tRNA + S-adenosyl-L-methionine = epoxyqueuosine(34) in tRNA + adenine + L-methionine + 2 H(+) [RHEA:32155]
Member: epoxyqueuosine reductase (EC 1.17.99.6). Genes: queG (SI859A1_03427, Q1YEV5)
  epoxyqueuosine(34) in tRNA + AH2 = queuosine(34) in tRNA + A + H2O [RHEA:32159]
